L-cysteine biosynthesis in Pseudomonas frederiksbergensis

Class: Amino-acid biosynthesis. Proteins placed by automatic annotation (unreviewed entries).

Sub-pathway: L-cysteine from L-serine
Step 2 of 2: cysteine synthase (EC 2.5.1.47). Genes: BLL42_06755 (A0A1J0EHS2), BLL42_20800 (A0A1J0EPH9), BK666_12925 (A0A423K3L6), BK666_01085 (A0A423KJJ5)
  O-acetyl-L-serine + hydrogen sulfide = L-cysteine + acetate [RHEA:14829]
